Organism: Sphagnum fallax
Source: SfallaxCyc enzyme list, placed on PMN pathways by enzyme name (computationally predicted pathway/genome database)

Reaction steps:
1. H+ + antheraxanthin + L-ascorbate => zeaxanthin + dehydroascorbate + H2O (EC 1.10.99.3)
   enzyme: Violaxanthin de-epoxidase, encoded by Sphfalx04G088100, Sphfalx05G035700
   follows step 2
2. zeaxanthin + 2 reduced ferredoxin [iron-sulfur] cluster + 2 H+ + dioxygen => antheraxanthin + 2 oxidized ferredoxin [iron-sulfur] cluster + H2O (EC 1.14.13.90)
   enzyme: Zeaxanthin epoxidase, encoded by Sphfalx01G090000, Sphfalx15G094800, Sphfalx02G073000, Sphfalx02G084100, Sphfalx18G063300, Sphfalx05G050600
3. H+ + violaxanthin + L-ascorbate => antheraxanthin + dehydroascorbate + H2O (EC 1.10.99.3)
   enzyme: Violaxanthin de-epoxidase, encoded by Sphfalx04G088100, Sphfalx05G035700
   follows step 4
4. antheraxanthin + 2 reduced ferredoxin [iron-sulfur] cluster + 2 H+ + dioxygen => violaxanthin + 2 oxidized ferredoxin [iron-sulfur] cluster + H2O (EC 1.14.13.90)
   no enzyme is linked to this step in the database
   follows step 2

Genes (8): Sphfalx04G088100, Sphfalx05G035700, Sphfalx01G090000, Sphfalx15G094800, Sphfalx02G073000, Sphfalx02G084100, Sphfalx18G063300, Sphfalx05G050600

The pathway described above is: violaxanthin, antheraxanthin and zeaxanthin interconversion

Identifier: PWY-5945
Synonyms: xanthophyll cycle; VAZ cycle; violaxanthin, antheraxanthin and zeaxanthin cycle
Pathway class: C40 Carotenoid Biosynthesis; Metabolite Interconversion
Part of: superpathway of carotenoid biosynthesis in plants
Evidence in the reference record: computational, experimental
References: PMID 12237386

Summary (from the reference record of this pathway):
General information: Carotenoids with cyclic ends are integral constituents of plants, algae and cyanobacteria photosynthetic reaction centers. Animals, including humans, cannot synthesize carotenoids, although they are an essential source of retinoids and vitamin A. These isoprenoids pigments are lipid-soluble and are involved in a variety of functions including: protection against photooxidative stress through energy-dissipation of excess light absorbed by the antenna pigments; light-harvest for photosynthesis; the prominent lutein, as well as zeaxanthin, are involved in the reduction of cataract and macular degeneration; others are exploited as coloring agents in flowers and fruits to attract pollinators (and in industry as food colorant) and agents of seed dispersal; finally they are precursors for the plant growth hormone abscisic acid and vitamin A (for a succinct review of the applications of carotenoids, see [PMID 15012246]). Carotenoids are C40 isoprenoids which consist of eight isoprene units and can be divided in two major groups: carotene and xanthophylls. Carotenes are linear or cyclized hydrocarbons such as lycopene, α-carotene and β-carotene. Xanthophylls are oxygenated derivatives (epoxy, keto or hydroxyl groups) of carotenes; for example: lutein, zeaxanthin. The carotenoid composition varies from species to species; the concentration and composition of xanthophylls are affected by light intensity and the accumulation of specific carotenoids in fruit and flower chromoplasts is a highly, developmentally regulated process [PMID 12232210, 8485401]. Important carotenoids variations are observed during fruit ripening (for review, see [PMID 10205893]). Higher plant chloroplasts typically accumulate lutein, β-carotene, violaxanthin and neoxanthin in the thylakoid membrane-bound photosystems [PMID 1885603]. β-Carotene is generally found in the reaction center where it plays a critical photoprotective role by quenching triplet chlorophyll and singlet oxygen, and can undergo rapid degradation during photooxidation. Adjacent to the reaction centers, in the core complex proteins, β-carotene and lutein can be found [PMID 1885603, 8444169]. Finally, the surrounding antenna complexes contain xanthophylls (lutein, violaxanthin and neoxanthin) [PMID 1885603, 8444169]. In the chromoplasts of ripening fruits and flower petals, and in the chloroplasts of senescing leaves, the carotenoids are found in membranes or in oil bodies or other structures within the stroma. This pathway: The epoxidation reaction of the xanthophyll cycle consists of the conversion of zeaxanthin to antheraxanthin and violaxanthin and is carried out by the zeaxanthin epoxidase. The isolated cDNA for this enzyme from tobacco was used to identify potential epoxidases of other plants. It has been demonstrated that in Arabidopsis plants defective in osmotic stress-regulated gene induction the LOS6/ABA1 gene encodes a zeaxanthin epoxidase that functions in ABA biosynthesis [PMID 11779861].
